XMP biosynthesis via de novo pathway in Phaeodactylibacter luteus

Class: Purine metabolism. Proteins placed by automatic annotation (unreviewed entries).

Sub-pathway: XMP from IMP
Step 1 of 1: IMP dehydrogenase (EC 1.1.1.205). Genes: guaB (FRY97_12015, A0A5C6RLK9)
  IMP + NAD(+) + H2O = XMP + NADH + H(+) [RHEA:11708]
